Pentose phosphate pathway in Uncultured termite group 1 bacterium phylotype Rs-D17
Subsystem of Path2Models BMID000000140689, a genome-scale metabolic model of Uncultured termite group 1 bacterium phylotype Rs-D17. It holds 16 reactions and 22 genes.
The model assigns no subsystems; reactions are grouped by the KEGG pathway of their KEGG reaction, so a group may be only a fragment of its pathway. Arrows are two-way because the pipeline did not curate directions.

reaction | equation | compartment | EC | gene rule | PMID
D-fructose-1,6-bisphosphate D-glyceraldehyde-3-phosphate-lyase (glycerone-phosphate-forming) | D-fructofuranose 1,6-bisphosphate(4-) ⇌ D-glyceraldehyde 3-phosphate + glycerone phosphate | intracellular | 4.1.2.13 | TGRD_286 or MetaCyc_GJAD_312_MONOMER | -
2-dehydro-3-deoxy-D-gluconate-6-phosphate D-glyceraldehyde-3-phosphate-lyase | pyruvate + D-glyceraldehyde 3-phosphate ⇌ 2-dehydro-3-deoxy-6-phosphonato-D-gluconate(3-) | intracellular | 4.1.2.-, 4.1.2.14 | TGRD_071 or MetaCyc_GJAD_76_MONOMER | -
ATP:2-dehydro-3-deoxy-D-gluconate 6-phosphotransferase | H(+) + 2-dehydro-3-deoxy-6-phosphonato-D-gluconate(3-) + ADP ⇌ ATP + 2-dehydro-3-deoxy-D-gluconate | intracellular | 2.7.1.45 | TGRD_070 or MetaCyc_GJAD_75_MONOMER | -
6-Phospho-D-gluconate hydro-lyase(2-dehydro-3-deoxy-6-phospho-D-gluconate-forming) | H2O + 2-dehydro-3-deoxy-6-phosphonato-D-gluconate(3-) ⇌ 6-phosphonatooxy-D-gluconate | intracellular | 4.2.1.12 | MetaCyc_GJAD_732_MONOMER | -
Sedoheptulose-7-phosphate:D-glyceraldehyde-3-phosphate glycolaldehyde transferase | sedoheptulose 7-phosphate(2-) + D-glyceraldehyde 3-phosphate ⇌ D-xylulose 5-phosphate(2-) + D-ribose 5-phosphate | intracellular | 2.2.1.1 | TGRD_314 or TGRD_315 or MetaCyc_GJAD_340_MONOMER or MetaCyc_GJAD_341_MONOMER | -
ATP:D-ribose-5-phosphate diphosphotransferase | H(+) + AMP + 5-phosphoribosyl diphosphate ⇌ ATP + D-ribose 5-phosphate | intracellular | 2.7.6.1 | TGRD_710 or MetaCyc_GJAD_756_MONOMER | -
D-ribose-5-phosphate aldose-ketose-isomerase | D-ribulose 5-phosphate(2-) ⇌ D-ribose 5-phosphate | intracellular | 5.3.1.20, 5.3.1.6 | TGRD_313 or MetaCyc_GJAD_339_MONOMER | -
D-Ribulose-5-phosphate 3-epimerase | D-xylulose 5-phosphate(2-) ⇌ D-ribulose 5-phosphate(2-) | intracellular | 5.1.3.1 | TGRD_682 or MetaCyc_GJAD_727_MONOMER | -
D-Fructose 6-phosphate:D-glyceraldehyde-3-phosphate glycolaldehyde transferase | D-xylulose 5-phosphate(2-) + D-erythrose 4-phosphate(2-) ⇌ D-glyceraldehyde 3-phosphate + beta-D-fructofuranose 6-phosphate(2-) | intracellular | 2.2.1.1 | TGRD_314 or TGRD_315 or MetaCyc_GJAD_340_MONOMER or MetaCyc_GJAD_341_MONOMER | -
D-glyceraldehyde 3-phosphate:NADP+ oxidoreductase | H2O + NADP(+) + D-glyceraldehyde 3-phosphate ⇌ 2 H(+) + 3-phospho-D-glycerate + NADPH | intracellular | 1.2.1.9 | MetaCyc_GJAD_162_MONOMER | -
sedoheptulose-7-phosphate:D-glyceraldehyde-3-phosphate glyceronetransferase | D-erythrose 4-phosphate(2-) + beta-D-fructofuranose 6-phosphate(2-) ⇌ sedoheptulose 7-phosphate(2-) + D-glyceraldehyde 3-phosphate | intracellular | 2.2.1.2 | - | -
ATP:D-fructose-6-phosphate 1-phosphotransferase | H(+) + D-fructofuranose 1,6-bisphosphate(4-) + ADP ⇌ ATP + beta-D-fructofuranose 6-phosphate(2-) | intracellular | 2.7.1.11 | TGRD_308 or MetaCyc_GJAD_334_MONOMER | -
alpha-D-Glucose 6-phosphate ketol-isomerase | beta-D-fructofuranose 6-phosphate(2-) ⇌ alpha-D-glucose 6-phosphate(2-) | intracellular | 5.3.1.9 | TGRD_418 or MetaCyc_GJAD_447_MONOMER | -
alpha-D-Glucose 6-phosphate ketol-isomerase | alpha-D-glucose 6-phosphate(2-) ⇌ beta-D-glucose 6-phosphate(2-) | intracellular | 5.1.3.15, 5.3.1.9 | TGRD_418 | -
D-Fructose-1,6-bisphosphate 1-phosphohydrolase | H2O + D-fructofuranose 1,6-bisphosphate(4-) ⇌ beta-D-fructofuranose 6-phosphate(2-) + phosphate | intracellular | 3.1.3.11 | TGRD_308 | -
ADP:D-fructose-6-phosphate 1-phosphotransferase | H(+) + AMP + D-fructofuranose 1,6-bisphosphate(4-) ⇌ ADP + beta-D-fructofuranose 6-phosphate(2-) | intracellular | 2.7.1.146 | TGRD_308 | -

Genes: TGRD_286, MetaCyc_GJAD_312_MONOMER, TGRD_308, MetaCyc_GJAD_334_MONOMER, TGRD_418, MetaCyc_GJAD_447_MONOMER, TGRD_071, MetaCyc_GJAD_76_MONOMER, TGRD_710, MetaCyc_GJAD_756_MONOMER, TGRD_314, TGRD_315, MetaCyc_GJAD_340_MONOMER, MetaCyc_GJAD_341_MONOMER, TGRD_313, MetaCyc_GJAD_339_MONOMER, TGRD_682, MetaCyc_GJAD_727_MONOMER, TGRD_070, MetaCyc_GJAD_75_MONOMER, MetaCyc_GJAD_162_MONOMER, MetaCyc_GJAD_732_MONOMER